Organism: Horticoccus luteus KSB-15, genome GCF_019464535.1 (Verrucomicrobiota); 3 of 3 orthologous groups of one pathway present.

- LipA, Lipoate synthase (COG0320; EC 2.8.1.8): K0B96_RS05105 (WP_220164540.1, 298 aa)
- LipB, Lipoate-protein ligase B (COG0321; EC 2.3.1.181): K0B96_RS05110 (WP_220164542.1, 230 aa)
- LplA, Lipoate-protein ligase A (COG0095; EC 6.3.1.20): K0B96_RS16675 (WP_220162095.1, 239 aa)

Pathway or system: Lipoate biosynthesis.
